Cutibacterium acnes CBS-BPNBT19329
==================================

Carbohydrate-active enzymes of this genome, by CAZy family (locus or protein name [GenBank protein]).
Taxonomy ID: 1747
Lineage: cellular organisms; Bacteria; Bacillati; Actinomycetota; Actinomycetes; Propionibacteriales; Propionibacteriaceae; Cutibacterium
Glycoside Hydrolases (GH) in 41 proteins; GlycosylTransferases (GT) in 22 proteins; Polysaccharide Lyases (PL) in 1 proteins; Carbohydrate Esterases (CE) in 4 proteins; Carbohydrate-Binding Modules (CBM) in 4 proteins

GH1 (1): OYC56_001096 [WGH41772.1]
GH2 (3): OYC56_001210 [WGH41870.1]; OYC56_002377 (UidA) [WGH40922.1]; OYC56_001718 [WGH40406.1]
GH3 (4): OYC56_001252 (fragment) [WGH42028.1]; OYC56_000590 [WGH41382.1]; OYC56_002180 [WGH42151.1]; OYC56_001251 (fragment) [WGH40049.1]
GH4 (1): OYC56_000063 [WGH40981.1]
GH5 (3): OYC56_000746 [WGH41501.1]; OYC56_001574 [WGH42078.1]; OYC56_002115 [WGH40728.1]
GH13 (5): OYC56_000609 [WGH41394.1]; OYC56_001127 [WGH41801.1]; OYC56_001128 (TreS) [WGH41802.1]; OYC56_002217 (fragment) [WGH42155.1]; OYC56_001617 [WGH40327.1]
GH18 (1): OYC56_001254 [WGH42029.1]
GH20 (1): OYC56_000068 [WGH40986.1]
GH25 (1): OYC56_001677 [WGH42093.1]
GH31 (1): OYC56_000748 (fragment) [WGH41503.1]
GH33 (3): OYC56_000644 [WGH41419.1]; OYC56_001522 [WGH40257.1]; OYC56_001523 [WGH40258.1]
GH35 (1): OYC56_001843 [WGH40512.1]
GH38 (2): OYC56_000747 [WGH41502.1]; OYC56_000064 [WGH40982.1]
GH65 (1): OYC56_001133 [WGH41807.1]
GH77 (1): OYC56_001700 (MalQ) [WGH40388.1]
GH84 (1): OYC56_001532 [WGH40265.1]
GH95 (1): OYC56_000091 (fragment) [WGH42203.1]
GH112 (1): OYC56_000083 (GnpA) [WGH41001.1]
GH123 (1): OYC56_001981 (fragment) [WGH42120.1]
GH125 (1): OYC56_000067 [WGH40985.1]
GH136 (1): OYC56_001979 [WGH40625.1]
GH154 (2): OYC56_000402 (fragment) [WGH41247.1]; OYC56_000401 (fragment) [WGH41246.1]
GH170 (1): OYC56_001099 (fragment) [WGH41775.1]
GH184 (1): OYC56_001589 [WGH42080.1]
GT2 (3): OYC56_001016 [WGH41705.1]; OYC56_001710 [WGH40398.1]; OYC56_001715 [WGH40403.1]
GT4 (8): OYC56_000161 [WGH41060.1]; OYC56_000170 [WGH41067.1]; OYC56_000141 [WGH41042.1]; OYC56_000159 [WGH41058.1]; OYC56_001539 [WGH40272.1]; OYC56_001849 [WGH40515.1]; OYC56_001579 (GlgA) [WGH40297.1]; OYC56_001816 [WGH40490.1]
GT20 (1): OYC56_001286 [WGH40074.1]
GT28 (1): OYC56_001446 (MurG) [WGH40200.1]
GT35 (1): OYC56_000080 [WGH40998.1]
GT39 (1): OYC56_000558 [WGH41939.1]
GT51 (2): OYC56_002165 [WGH40769.1]; OYC56_000137 [WGH41039.1]
GT87 (1): OYC56_001526 (fragment) [WGH42068.1]
GT119 (2): OYC56_001447 (FtsW) [WGH42053.1]; OYC56_000198 [WGH41089.1]
GTnc (2): OYC56_000139 [WGH41040.1]; OYC56_000142 [WGH41043.1]
PL8 (1): OYC56_000400 [WGH41245.1]
CE4 (3): OYC56_002162 [WGH40766.1]; OYC56_000383 [WGH41228.1]; OYC56_002158 [WGH40762.1]
CE9 (1): OYC56_000514 [WGH41333.1]
CBM32 (1): OYC56_001846 [WGH42108.1]
CBM48+GH13 (2): OYC56_001130 (GlgB) [WGH41804.1]; OYC56_001126 (GlgX) [WGH41800.1]
CBM50+CBM50 (1): OYC56_000049 [WGH40973.1]